Phenylalanine, tyrosine and tryptophan biosynthesis - Xanthomonas sp. SS
KEGG pathway xas00400
Organism: Xanthomonas sp. SS (Prokaryotes > Bacteria > other Gammaproteobacteria > Xanthomonas)
Genes are placed on KEGG's reference pathway by orthology. The organism may not use every step.
Class: Metabolism > Amino acid metabolism

Shikimate pathway, phosphoenolpyruvate + erythrose-4P => chorismate (module M00022, complete in this genome):
Step 1: Phosphoenolpyruvate + D-Erythrose 4-phosphate => 2-Dehydro-3-deoxy-D-arabino-heptonate 7-phosphate. Phosphoenolpyruvate + D-Erythrose 4-phosphate + H2O <=> 2-Dehydro-3-deoxy-D-arabino-heptonate 7-phosphate + Orthophosphate (R01826, EC 2.5.1.54). Catalysed by 3-deoxy-7-phosphoheptulonate synthase: HEP74_03171, HEP74_03755.
Step 2: 2-Dehydro-3-deoxy-D-arabino-heptonate 7-phosphate => 3-Dehydroquinate. 2-Dehydro-3-deoxy-D-arabino-heptonate 7-phosphate <=> 3-Dehydroquinate + Orthophosphate (R03083, EC 4.2.3.4). Catalysed by 3-dehydroquinate synthase: HEP74_01250.
Step 3: 3-Dehydroquinate <=> 3-Dehydroshikimate. 3-Dehydroquinate <=> 3-Dehydroshikimate + H2O (R03084, EC 4.2.1.10). Catalysed by 3-dehydroquinate dehydratase I: HEP74_03681; 3-dehydroquinate dehydratase II: HEP74_03770.
Step 4: 3-Dehydroshikimate <=> Shikimate. Shikimate + NADP+ <=> 3-Dehydroshikimate + NADPH + H+ (R02413, EC 1.1.1.25). Catalysed by shikimate dehydrogenase: HEP74_00370.
Step 5: Shikimate => Shikimate 3-phosphate. ATP + Shikimate <=> ADP + Shikimate 3-phosphate (R02412, EC 2.7.1.71). Catalysed by shikimate kinase: aroK (HEP74_01251).
Step 6: Shikimate 3-phosphate <=> 5-O-(1-Carboxyvinyl)-3-phosphoshikimate. Phosphoenolpyruvate + Shikimate 3-phosphate <=> Orthophosphate + 5-O-(1-Carboxyvinyl)-3-phosphoshikimate (R03460, EC 2.5.1.19). Catalysed by 3-phosphoshikimate 1-carboxyvinyltransferase: HEP74_01929.
Step 7: 5-O-(1-Carboxyvinyl)-3-phosphoshikimate => Chorismate. 5-O-(1-Carboxyvinyl)-3-phosphoshikimate <=> Chorismate + Orthophosphate (R01714, EC 4.2.3.5). Catalysed by chorismate synthase: HEP74_02647.

Tryptophan biosynthesis, chorismate => tryptophan (module M00023, complete in this genome):
Step 1: Chorismate => Anthranilate. Chorismate + Ammonia <=> Anthranilate + Pyruvate + H2O (R00985, EC 4.1.3.27). Catalysed by anthranilate synthase component I: HEP74_03833; anthranilate synthase component II: HEP74_03830. Alternatively: Chorismate + L-Glutamine <=> Anthranilate + Pyruvate + L-Glutamate (R00986, EC 4.1.3.27). Catalysed by anthranilate synthase component I: HEP74_03833; anthranilate synthase component II: HEP74_03830.
Step 2: Anthranilate <=> N-(5-Phospho-D-ribosyl)anthranilate. N-(5-Phospho-D-ribosyl)anthranilate + Diphosphate <=> Anthranilate + 5-Phospho-alpha-D-ribose 1-diphosphate (R01073, EC 2.4.2.18). Catalysed by anthranilate phosphoribosyltransferase: HEP74_03828.
Step 3: N-(5-Phospho-D-ribosyl)anthranilate <=> 1-(2-Carboxyphenylamino)-1-deoxy-D-ribulose 5-phosphate (R03509, EC 5.3.1.24). Catalysed by phosphoribosylanthranilate isomerase: HEP74_02642.
Step 4: 1-(2-Carboxyphenylamino)-1-deoxy-D-ribulose 5-phosphate <=> Indoleglycerol phosphate. 1-(2-Carboxyphenylamino)-1-deoxy-D-ribulose 5-phosphate <=> Indoleglycerol phosphate + CO2 + H2O (R03508, EC 4.1.1.48). Catalysed by indole-3-glycerol phosphate synthase: trpC (HEP74_03826).
Step 5: Indoleglycerol phosphate <=> L-Tryptophan. L-Serine + Indoleglycerol phosphate <=> L-Tryptophan + D-Glyceraldehyde 3-phosphate + H2O (R02722, EC 4.2.1.20). Catalysed by tryptophan synthase alpha chain: HEP74_02634; tryptophan synthase beta chain: trpB (HEP74_02635).

Phenylalanine biosynthesis, chorismate => phenylpyruvate => phenylalanine (module M00024, complete in this genome):
Step 1: Chorismate <=> Prephenate (R01715, EC 5.4.99.5). Catalysed by chorismate mutase: HEP74_03602; chorismate mutase / prephenate dehydratase: pheA (HEP74_01928).
Step 2: Prephenate => Phenylpyruvate. Prephenate <=> Phenylpyruvate + H2O + CO2 (R01373, EC 4.2.1.51, 4.2.1.91). Catalysed by cyclohexadienyl dehydratase: pheC (HEP74_03695); chorismate mutase / prephenate dehydratase: pheA.
Step 3: Phenylpyruvate <=> L-Phenylalanine. L-Phenylalanine + 2-Oxoglutarate <=> Phenylpyruvate + L-Glutamate (R00694, EC 2.6.1.57, 2.6.1.9). Catalysed by histidinol-phosphate aminotransferase: HEP74_00865, HEP74_01897, HEP74_02271; aromatic-amino-acid transaminase: HEP74_00024.

Tyrosine biosynthesis, chorismate => HPP => tyrosine (module M00025, complete in this genome):
Step 1: Chorismate <=> Prephenate. Reaction R01715 (HEP74_03602, pheA), as in step 1 of module M00024.
Step 2: Prephenate <=> 3-(4-Hydroxyphenyl)pyruvate. Prephenate + NAD+ <=> 3-(4-Hydroxyphenyl)pyruvate + CO2 + NADH + H+ (R01728, EC 1.3.1.12). Catalysed by prephenate dehydrogenase: HEP74_01823.
Step 3: 3-(4-Hydroxyphenyl)pyruvate <=> L-Tyrosine. L-Tyrosine + 2-Oxoglutarate <=> 3-(4-Hydroxyphenyl)pyruvate + L-Glutamate (R00734, EC 2.6.1.57, 2.6.1.9). Catalysed by histidinol-phosphate aminotransferase: HEP74_00865, HEP74_01897, HEP74_02271; aromatic-amino-acid transaminase: HEP74_00024.

Further reactions:
Prephenate => L-Arogenate. Oxaloacetate + L-Arogenate <=> L-Aspartate + Prephenate (R01731, EC 2.6.1.57). Catalysed by aromatic-amino-acid transaminase: HEP74_00024.
L-Arogenate => L-Phenylalanine. L-Arogenate <=> L-Phenylalanine + H2O + CO2 (R00691, EC 4.2.1.51, 4.2.1.91). Catalysed by cyclohexadienyl dehydratase: pheC; chorismate mutase / prephenate dehydratase: pheA.
Chorismate => 3-Hydroxybenzoate. Chorismate <=> 3-Hydroxybenzoate + Pyruvate (R10597, EC 4.1.3.45). Catalysed by chorismate lyase / 3-hydroxybenzoate synthase: HEP74_04092.
Indoleglycerol phosphate <=> Indole. Indoleglycerol phosphate <=> Indole + D-Glyceraldehyde 3-phosphate (R02340, EC 4.2.1.20). Catalysed by tryptophan synthase alpha chain: HEP74_02634; tryptophan synthase beta chain: trpB.
Indole => L-Tryptophan. L-Serine + Indole <=> L-Tryptophan + H2O (R00674, EC 4.2.1.20). Catalysed by tryptophan synthase alpha chain: HEP74_02634; tryptophan synthase beta chain: trpB.
L-Phenylalanine => L-Tyrosine. Tetrahydrobiopterin + L-Phenylalanine + Oxygen <=> Dihydrobiopterin + L-Tyrosine + H2O (R01795, EC 1.14.16.1). Catalysed by phenylalanine-4-hydroxylase: HEP74_00087.

Modules complete in this genome:
Shikimate pathway, phosphoenolpyruvate + erythrose-4P => chorismate (M00022)
Tryptophan biosynthesis, chorismate => tryptophan (M00023)
Phenylalanine biosynthesis, chorismate => phenylpyruvate => phenylalanine (M00024)
Tyrosine biosynthesis, chorismate => HPP => tyrosine (M00025)
